Organism: Rattus norvegicus (translated from human by orthology)

Regulation collected from pathway and interaction resources:
- Phosphorylation at Ser5 by Gsk3a [PhosphoSite]
- Phosphorylation at Ser46 by Gsk3a [PhosphoSite]

Target: Pi4k2a
Identifier: Q99M64
Protein name: Phosphatidylinositol 4-kinase type 2-alpha